A KEGG organism pathway
Organism: Mycoplasma nasistruthionis (Prokaryotes > Bacteria > Mycoplasmatota > Mycoplasma)
Genes are placed on KEGG's reference pathway by orthology. The organism may not use every step.

## Reactions
- UMP <=> UDP. ATP + UMP <=> ADP + UDP (R00158, EC 2.7.4.22). Catalysed by uridylate kinase: FG904_02535.
- Uracil => UMP. UMP + Diphosphate <=> Uracil + 5-Phospho-alpha-D-ribose 1-diphosphate (R00966, EC 2.4.2.9). Catalysed by uracil phosphoribosyltransferase: FG904_00595.
- Uridine <=> Uracil. Uridine + Orthophosphate <=> Uracil + alpha-D-Ribose 1-phosphate (R01876, EC 2.4.2.2). Catalysed by pyrimidine-nucleoside phosphorylase: FG904_03255.
- Deoxyuridine => dUMP. ATP + Deoxyuridine <=> ADP + dUMP (R02099, EC 2.7.1.21). Catalysed by thymidine kinase: FG904_02050.
- Deoxyuridine <=> Uracil. Deoxyuridine + Orthophosphate <=> Uracil + 2-Deoxy-D-ribose 1-phosphate (R02484, EC 2.4.2.2). Catalysed by pyrimidine-nucleoside phosphorylase: FG904_03255.
- Thymidine => dTMP. ATP + Thymidine <=> ADP + dTMP (R01567, EC 2.7.1.21). Catalysed by thymidine kinase: FG904_02050.
- Thymidine <=> Thymine + 2-Deoxy-D-ribose 1-phosphate. Thymidine + Orthophosphate <=> Thymine + 2-Deoxy-D-ribose 1-phosphate (R01570, EC 2.4.2.2). Catalysed by pyrimidine-nucleoside phosphorylase: FG904_03255.
- Cytosine <=> Cytidine. Cytidine + Orthophosphate <=> Cytosine + alpha-D-Ribose 1-phosphate (R02296, EC 2.4.2.2). Catalysed by pyrimidine-nucleoside phosphorylase: FG904_03255.
- CMP <=> CDP. ATP + CMP <=> ADP + CDP (R00512, EC 2.7.4.25). Catalysed by CMP/dCMP kinase: FG904_02905.
- dCMP <=> dCDP. ATP + dCMP <=> ADP + dCDP (R01665, EC 2.7.4.25). Catalysed by CMP/dCMP kinase: FG904_02905.
- Deoxycytidine => Deoxyuridine. Deoxycytidine + H2O <=> Deoxyuridine + Ammonia (R02485, EC 3.5.4.5). Catalysed by cytidine deaminase: cdd (FG904_01250).
- Cytidine => Uridine. Cytidine + H2O <=> Uridine + Ammonia (R01878, EC 3.5.4.5). Catalysed by cytidine deaminase: cdd.
- 2',3'-Cyclic UMP => 3'-UMP. 2',3'-Cyclic UMP + H2O <=> 3'-UMP (R03538, EC 3.1.4.16). Catalysed by 2',3'-cyclic-nucleotide 2'-phosphodiesterase: FG904_03150.
- 2',3'-Cyclic CMP => 3'-CMP. 2',3'-Cyclic CMP + H2O <=> 3'-CMP (R03929, EC 3.1.4.16). Catalysed by 2',3'-cyclic-nucleotide 2'-phosphodiesterase: FG904_03150.

This pathway is Pyrimidine metabolism - Mycoplasma nasistruthionis.
KEGG pathway mnh00240
Class: Metabolism > Nucleotide metabolism
